AMP biosynthesis via salvage pathway in Photobacterium sanctipauli

Class: Purine metabolism. Proteins placed by automatic annotation (unreviewed entries).

Sub-pathway: AMP from ADP
Step 1 of 1: adenylate kinase (EC 2.7.4.3). Genes: adk (C9I98_15060, A0A2T3NRB2)
  AMP + ATP = 2 ADP [RHEA:12973]

Sub-pathway: AMP from adenine
Step 1 of 1: adenine phosphoribosyltransferase (EC 2.4.2.7). Genes: apt (C9I98_15095, A0A2T3NRD7)
  AMP + diphosphate = 5-phospho-alpha-D-ribose 1-diphosphate + adenine [RHEA:16609]
